Sphingolipid metabolism - Rahnella aceris Y9602
KEGG pathway rah00600
Organism: Rahnella aceris Y9602 (Prokaryotes > Bacteria > Enterobacteria > Rahnella)
The steps and any description are KEGG's general ones. This genome's genes are matched to them by orthology.
Class: Metabolism > Lipid metabolism

[Reactions]
- Digalactosylceramide => Galactosylceramide. Digalactosylceramide + H2O <=> Galactosylceramide + D-Galactose (R04019, EC 3.2.1.22). Catalysed by alpha-galactosidase: Rahaq_0019.
- Lactosylceramide => Glucosylceramide. Lactosylceramide + H2O <=> Glucosylceramide + D-Galactose (R03355, EC 3.2.1.23). Catalysed by beta-galactosidase: Rahaq_3516.
- alpha-D-Galactosyl-(1->4)-beta-D-galactosyl-(1->4)-beta-D-glucosyl-(1<->1)-ceramide => Lactosylceramide. alpha-D-Galactosyl-(1->4)-beta-D-galactosyl-(1->4)-beta-D-glucosyl-(1<->1)-ceramide + H2O <=> D-Galactose + Lactosylceramide (R03618, EC 3.2.1.22). Catalysed by alpha-galactosidase: Rahaq_0019.

[Other genes on the map]
- Rahaq_2349: ceramide glucosyltransferase [K29114; EC 2.4.1.-]
